# Sulfur metabolism - Stakelama saccharophila
KEGG pathway ssaa00920
Organism: Stakelama saccharophila (Prokaryotes > Bacteria > Alphaproteobacteria > Stakelama)
Derived from the reference map by orthology, which does not show that the pathway is active here.
Only part of this genome's gene assignments is listed here.
Class: Metabolism > Energy metabolism

Cysteine biosynthesis, serine => cysteine (module M00021, complete in this genome):
1) L-Serine => O-Acetyl-L-serine. L-Serine + Acetyl-CoA <=> O-Acetyl-L-serine + CoA (R00586, EC 2.3.1.30). Catalysed by serine O-acetyltransferase: epsC (RPR59_11365).
2) O-Acetyl-L-serine + Hydrogen sulfide => L-Cysteine. O-Acetyl-L-serine + Hydrogen sulfide <=> L-Cysteine + Acetate (R00897, EC 2.5.1.47). Catalysed by cysteine synthase: cysK (RPR59_10110).

Further reactions:
Sulfate <=> Adenylyl sulfate. ATP + Sulfate <=> Diphosphate + Adenylyl sulfate (R00529, EC 2.7.7.4). Catalysed by bifunctional enzyme CysN/CysC: cysN (RPR59_11255); sulfate adenylyltransferase subunit 2: cysD (RPR59_11250).
Adenylyl sulfate => 3'-Phosphoadenylyl sulfate. ATP + Adenylyl sulfate <=> ADP + 3'-Phosphoadenylyl sulfate (R00509, EC 2.7.1.25). Catalysed by bifunctional enzyme CysN/CysC: cysN.
3-(Methylthio)propanoyl-CoA => 3-(Methylthio)acryloyl-CoA. 3-(Methylthio)propanoyl-CoA + Acceptor <=> 3-(Methylthio)acryloyl-CoA + Reduced acceptor (R11130, EC 1.3.99.41). Catalysed by 3-(methylsulfanyl)propanoyl-CoA dehydrogenase: RPR59_10125.
3'-Phosphoadenylyl sulfate => Adenylyl sulfate. 3'-Phosphoadenylyl sulfate + H2O <=> Adenylyl sulfate + Orthophosphate (R00508, EC 3.1.3.7). Catalysed by 3'(2'), 5'-bisphosphate nucleotidase: RPR59_11260.
Thiosulfate => Sulfite. Thiosulfate + Cyanide ion <=> Sulfite + Thiocyanate (R01931, EC 2.8.1.1). Catalysed by thiosulfate/3-mercaptopyruvate sulfurtransferase: sseA (RPR59_02540).

Modules complete in this genome:
Cysteine biosynthesis, serine => cysteine (M00021)
